# Hsd17b8
Organism: Mus musculus (translated from human by orthology)
Evidence: text mining, prediction, high-throughput screens or automatic expansion of pathway diagrams; not curated as such by hand
Identifier: P50171
Protein name: (3R)-3-hydroxyacyl-CoA dehydrogenase

Text-mined or predicted regulation:
Esr1 (Estrogen receptor) induces transcription of Hsd17b8 [ExTRI, GEREDB; PMID 18852215, 24914937]
Ahr induces transcription of Hsd17b8 [ExTRI; PMID 24914937]
Ar (Androgen receptor) induces transcription of Hsd17b8 [ExTRI; PMID 24914937]
Arnt (Aryl hydrocarbon receptor nuclear translocator) induces transcription of Hsd17b8 [ExTRI; PMID 24914937]
Esr2 (Estrogen receptor beta) induces transcription of Hsd17b8 [ExTRI; PMID 24914937]
Stat5b (Signal transducer and activator of transcription 5B) induces transcription of Hsd17b8 [ExTRI; PMID 24914937]
Transcription factors without a cited paper, each regulates transcription of Hsd17b8: Ctcf, Fos, Hnf4a, Prdm14 [PAZAR, DoRothEA confidence D]; Rxra [ENCODE-proximal]